One subsystem of EMBL GEMs Tistrella mobilis KA081020 065, a genome-scale metabolic model of Tistrella mobilis KA081020 065: 3 reactions and 2 genes.
The model file names no subsystems; reactions are grouped by the subsystem or pathway that their identifiers have in BiGG, VMH, KEGG or MetaCyc, so a group may be only a fragment of its pathway.

1. HPA permease
   H+ [periplasm] + 3 Hydroxyphenylacetic acid [periplasm] -> H+ [cytosol] + 3 Hydroxyphenylacetic acid [cytosol]
   Genes: WP_014745619.1

2. HPA monooxygenase, EC 1.14.14.9
   H+ + NADH + O2 + 3 Hydroxyphenylacetic acid -> H2O + NAD+ + 3-4-Dihydroxyphenylacetate  (cytosol)

3. Phenylacetic acid transport via outer membrane porin
   Phenylacetic acid [extracellular space] <-> Phenylacetic acid [periplasm]
   Genes: WP_014746076.1

Genes: WP_014745619.1, WP_014746076.1

Subsystem: Aromatic Acid Breakdown